A0A3L6E223
Organism: Zea mays

Ligands in cell-cell communication lists:
1. A0A3L6EKU3: listed by PlantPhoneDB; from orthologs
2. A0A3L6FFX6: listed by PlantPhoneDB; from orthologs
3. C0P789: listed by PlantPhoneDB; from orthologs
4. LOC100273350: listed by PlantPhoneDB; from orthologs
5. lac4: listed by PlantPhoneDB; from orthologs